A KEGG organism pathway
Organism: Pseudoxanthomonas suwonensis 11-1 (Prokaryotes > Bacteria > other Gammaproteobacteria > Pseudoxanthomonas)
Projected from a reference pathway through KEGG orthologs, so not all of it need apply to this organism.

## Reactions
* Penicillin => 6-Aminopenicillanate. Penicillin + H2O <=> Carboxylate + 6-Aminopenicillanate (R02170, EC 3.5.1.11). Catalysed by penicillin G amidase: Psesu_0918.
* Penicillin => Penicilloic acid. Penicillin + H2O <=> Penicilloic acid (R06363, EC 3.5.2.6). Catalysed by beta-lactamase class A: Psesu_0190, Psesu_0191, Psesu_0578.

Name of this pathway: Penicillin and cephalosporin biosynthesis - Pseudoxanthomonas suwonensis 11-1
KEGG pathway psu00311
Class: Metabolism > Biosynthesis of other secondary metabolites

Penicillins (Penams) and cephalosporins (cephems) are beta-lactam antibiotics containing 6-aminopenicillanate (6-APA) and 7-aminocephalosporanate (7-ACA) nuclei, respectively. 6-APA and 7-ACA are key intermediates for a variety of semisynthetic penicillin and cephalosporin derivatives. Penicillins are produced only by fungi, while cephalosporins (including cephamycins) are produced by fungi and bacteria. Both antibiotics are synthesized from L-2-aminoadipate, L-cysteine and L-valine through a common pathway. It starts with the condensation of these three amino acids by the non-ribosomal peptide synthetase to form the tripeptide delta-(L-2-aminoadipyl)-L-cysteinyl-D-valine (ACV). The linear ACV tripeptide is then converted to bicyclic isopenicillin N by isopenicillin N synthase, in which the beta-lactam ring is formed. Isopenicillin N is the branch point of penicillin and cephalosporin pathways.
